Organism: Pseudobacteroides cellulosolvens ATCC 35603 = DSM 2933. Proteins placed by automatic annotation (unreviewed entries).

Sub-pathway: L-leucine from 3-methyl-2-oxobutanoate
Step 1 of 4: 2-isopropylmalate synthase (EC 2.3.3.13). Genes: leuA (Bccel_4551, A0A0L6JV32)
  3-methyl-2-oxobutanoate + acetyl-CoA + H2O = (2S)-2-isopropylmalate + CoA + H(+) [RHEA:21524]
Step 2 of 4: 3-isopropylmalate dehydratase (EC 4.2.1.33). Genes: leuC (Bccel_1390, A0A0L6JK84)
  (2R,3S)-3-isopropylmalate = (2S)-2-isopropylmalate [RHEA:32287]
Step 3 of 4: 3-isopropylmalate dehydrogenase (EC 1.1.1.85). Genes: leuB (Bccel_3998, A0A0L6JSR2)
  (2R,3S)-3-isopropylmalate + NAD(+) = 4-methyl-2-oxopentanoate + CO2 + NADH [RHEA:32271]
Step 4 of 4: branched-chain-amino-acid transaminase (EC 2.6.1.42). Genes: Bccel_1983 (A0A0L6JLT3)
  L-isoleucine + 2-oxoglutarate = (S)-3-methyl-2-oxopentanoate + L-glutamate [RHEA:24801]
  L-valine + 2-oxoglutarate = 3-methyl-2-oxobutanoate + L-glutamate [RHEA:24813]
  L-leucine + 2-oxoglutarate = 4-methyl-2-oxopentanoate + L-glutamate [RHEA:18321]

Pathway: L-leucine biosynthesis (amino-acid biosynthesis) in Pseudobacteroides cellulosolvens ATCC 35603 = DSM 2933.
